One subsystem of AGORA2 Salinibacterium amurskyense DSM 16400, a genome-scale metabolic model of Salinibacterium amurskyense DSM 16400, version 2.01: 49 reactions and 13 genes.

reaction | equation | compartment | EC | gene rule | PMID
CDP-glycerol polyglycerophosphate glycerophosphotransferase | N-Acetyl-beta-D-mannosaminyl-1,4-N-acetyl-D- glucosaminyldiphosphoundecaprenol + 45 CDPglycerol ⇌ 45 CMP + 45 H+ + Prenol-45n teichoic acid | cytosol | - | - | -
D-alanine-polyphosphoribitol ligase | 45 D-alanine + 45 ATP + Prenol-45n teichoic acid → 45 AMP + 45 H2O + 45 Diphosphate + Prenol-45n teichoic acid-alanine substituted | cytosol | - | - | -
Teichoic acid D-alanine substituted export | Peptidoglycan polymer (n-1 subunits) + Prenol-45n teichoic acid-alanine substituted ⇌ glycerol teichoic acid (n=45), linked, D-ala substituted + Undecaprenyl phosphate | cytosol | - | - | -
UDP-N-acetylglucosamine:undecaprenylphosphate N-acetylglucosamine -1-phosphate transferase | UDP-N-acetyl-alpha-D-glucosamine(2-) + Undecaprenyl phosphate → UMP + Undecaprenyl diphospho N-acetyl-glucosamine | cytosol | 2.7.8.33 | CLV85_RS12460 | -
Minor teichoic acid synthesis (n=30) | H2O + 30 UDP-N-acetyl-D-galactosamine(2-) + 30 UDPglucose ⇌ minor teichoic acid (acetylgalactosamine glucose phosphate, n=30) + 30 UDP + 30 UMP | cytosol | - | - | -
teichuronic acid n=45 unlinked GalNAc-GlcA repeated | 45 UDP-N-acetyl-D-galactosamine(2-) + 45 UDP-D-glucuronate ⇌ 45 H+ + teichuronic acid (GlcA + GalNac, 45 repeating unit) + 45 UDP + 45 UMP | cytosol | - | - | -
phospho-N-acetylmuramoyl-pentapeptide-transferase (gamma-glutamate) | UDP-N-acetylmuramoyl-L-alanyl-gamma-D-glutamyl-L-lysyl-D-alanyl-D-alanine + Undecaprenyl phosphate → Undecaprenyl-diphospho-N-acetylmuramoyl-L-alanyl-gamma-D-glutamyl-L-lysyl-D-alanyl-D-alanine + UMP | cytosol | 2.7.8.13 | CLV85_RS08450 | -
UDP-N-acetylglucosamine-N-acetylmuramyl-(pentapeptide)pyrophosphoryl-undecaprenol N-acetylglucosamine transferase | Undecaprenyl-diphospho-N-acetylmuramoyl-L-alanyl-gamma-D-glutamyl-L-lysyl-D-alanyl-D-alanine + UDP-N-acetyl-alpha-D-glucosamine(2-) → H+ + Undecaprenyl-diphospho-N-acetylmuramoyl-(N-acetylglucosamine)-L-alanyl-gamma-D-glutamyl-L-lysyl-D-alanyl-D-alanine + UDP | cytosol | 2.4.1.227 | CLV85_RS08435 | -
glutamine synthetase (uaaGgla) | ATP + Ammonium + Undecaprenyl-diphospho-N-acetylmuramoyl-(N-acetylglucosamine)-L-alanyl-gamma-D-glutamyl-L-lysyl-D-alanyl-D-alanine → ADP + H+ + phosphate + Undecaprenyl-diphospho-N-acetylmuramoyl-(N-acetylglucosamine)-L-alanyl-D-isoglutaminyl-L-lysyl-D-alanyl-D-alanine | cytosol | 6.3.1.2 | CLV85_RS07220 or CLV85_RS07195 | -
phospho-N-acetylmuramoyl-pentapeptide-transferase (meso-2,6-diaminopimelate) | Undecaprenyl phosphate + UDP-N-acetylmuramoyl-L-alanyl-D-glutamyl-meso-2,6-diaminopimeloyl-D-alanyl-D-alanine → Undecaprenyl-diphospho-N-acetylmuramoyl-L-alanyl-D-glutamyl-meso-2,6-diaminopimeloyl-D-alanyl-D-alanine + UMP | cytosol | 2.7.8.13 | CLV85_RS08450 | -
UDP-N-acetylglucosamine-N-acetylmuramyl-(pentapeptide)pyrophosphoryl-undecaprenol N-acetylglucosamine transferase | UDP-N-acetyl-alpha-D-glucosamine(2-) + Undecaprenyl-diphospho-N-acetylmuramoyl-L-alanyl-D-glutamyl-meso-2,6-diaminopimeloyl-D-alanyl-D-alanine → H+ + Undecaprenyl-diphospho-N-acetylmuramoyl-(N-acetylglucosamine)-L-ala-D-glu-meso-2,6-diaminopimeloyl-D-ala-D-ala + UDP | cytosol | 2.4.1.227 | CLV85_RS08435 | -
glutamine synthetase (uaagmda) | ATP + Ammonium + Undecaprenyl-diphospho-N-acetylmuramoyl-(N-acetylglucosamine)-L-ala-D-glu-meso-2,6-diaminopimeloyl-D-ala-D-ala → ADP + H+ + phosphate + Undecaprenyl-diphospho-N-acetylmuramoyl-(N-acetylglucosamine)-L-alanyl-D-glutaminyl-meso-2,6-diaminopimeloyl-D-alanyl-D-alanine | cytosol | 6.3.1.2 | CLV85_RS07220 or CLV85_RS07195 | -
Peptidoglycan subunit synthesis | Peptidoglycan polymer (n-1 subunits) + H+ + Undecaprenyl-diphospho-N-acetylmuramoyl-(N-acetylglucosamine)-L-ala-D-glu-meso-2,6-diaminopimeloyl-D-ala-D-ala → Peptidoglycan polymer (n subunits) + CO2 + Undecaprenyl diphosphate | cytosol | - | CLV85_RS10165 | -
undecaprenyl-diphosphatase | H2O + Undecaprenyl diphosphate → H+ + phosphate + Undecaprenyl phosphate | cytosol | 3.6.1.27 | CLV85_RS08135 | -
Teichoic acid glucose substituted export | Peptidoglycan polymer (n-1 subunits) + Prenol-45n teichoic acid-glucose substituted ⇌ glycerol teichoic acid (n=45), linked, glucose substituted + Undecaprenyl phosphate | cytosol | - | - | -
Teichoic acid unsubstituted export | Peptidoglycan polymer (n-1 subunits) + Prenol-45n teichoic acid ⇌ glycerol teichoic acid (n=45), linked, unsubstituted + Undecaprenyl phosphate | cytosol | - | - | -
Polyglycerol-phosphate alpha-glucosyltransferase | Prenol-45n teichoic acid + 45 UDPglucose ⇌ 45 H+ + Prenol-45n teichoic acid-glucose substituted + 45 UDP | cytosol | - | - | -
glucosamine-1-phosphate N-acetyltransferase | Acetyl-CoA + D-Glucosamine 1-phosphate → N-Acetyl-D-glucosamine 1-phosphate + CoA + H+ | cytosol | 2.3.1.157 | CLV85_RS10910 and CLV85_RS10910 | -
glutamine synthetase (uaaAgld) | ATP + Ammonium + Undecaprenyl-diphospho-N-acetylmuramoyl-(N-acetylglucosamine)-L-alanyl-D-glutamyl-L-lysyl-D-alanyl-D-alanine → ADP + H+ + phosphate + Undecaprenyl-diphospho-N-acetylmuramoyl-(N-acetylglucosamine)-L-alanyl-D-glutaminyl-L-lysyl-D-alanyl-D-alanine | cytosol | 6.3.1.2 | CLV85_RS07195 or CLV85_RS07220 | -
isoheptadecanoyl-UDP-glucosyltransferase (monoglucosyl) | 1,2-Diisoheptadecanoyl-sn-glycerol + UDPglucose ⇌ H+ + Monoglucosyl-1,2 diisoheptadecanoylglycerol + UDP | cytosol | - | - | -
isoheptadecanoyl-UDP-glucosyltransferase (diglucosyl) | Monoglucosyl-1,2 diisoheptadecanoylglycerol + UDPglucose ⇌ Diglucosyl-1,2 diisoheptadecanoylglycerol + H+ + UDP | cytosol | - | - | -
isoheptadecanoyl-lipoteichoic acid synthesis (n=24), linked, unsubstituted | 24 CDPglycerol + Diglucosyl-1,2 diisoheptadecanoylglycerol ⇌ 24 CMP + 24 H+ + Isoheptadecanoyllipoteichoic acid (n=24), linked, unsubstituted | cytosol | 2.7.8.12 | - | -
Isoheptadecanoyl-lipoteichoic acid synthesis n=24 linked glucose substituted | Isoheptadecanoyllipoteichoic acid (n=24), linked, unsubstituted + 24 UDPglucose ⇌ 24 H+ + Isoheptadecanoyllipoteichoic acid (n=24), linked, glucose substituted + 24 UDP | cytosol | - | - | -
Isoheptadecanoyl-lipoteichoic acid synthesis n=24 unlinked D-alanine substituted | 24 D-alanine + 24 ATP + Isoheptadecanoyllipoteichoic acid (n=24), linked, unsubstituted → 24 AMP + 24 H2O + Isoheptadecanoyllipoteichoic acid (n=24), linked, D-alanine substituted + 24 Diphosphate | cytosol | - | - | -
isoheptadecanoyl-lipoteichoic acid synthesis (n=24), linked, N-acetylglucosamine substituted | Isoheptadecanoyllipoteichoic acid (n=24), linked, unsubstituted + 24 UDP-N-acetyl-alpha-D-glucosamine(2-) ⇌ 24 H+ + Isoheptadecanoyllipoteichoic acid (n=24), linked, N-acetyl-D-glucosamine + 24 UDP | cytosol | 2.7.8.- | CLV85_RS12460 | -
phosphoglucosamine mutase | D-Glucosamine 1-phosphate ⇌ D-Glucosamine 6-phosphate | cytosol | 5.4.2.10 | CLV85_RS03670 | -
Stearoyl-UDP-glucosyltransferase monoglucosyl | 1,2-Diacyl-sn-glycerol (dioctadecanoyl, n-C18:0) + UDPglucose → H+ + Monoglucosyl-1,2 distearoylglycerol + UDP | cytosol | - | - | -
Stearoyl-UDP-glucosyltransferase diglucosyl | Monoglucosyl-1,2 distearoylglycerol + UDPglucose → Diglucosyl-1,2 distearoylglycerol + H+ + UDP | cytosol | - | - | -
stearoyl-lipoteichoic acid synthesis (n=24), linked, unsubstituted | 24 CDPglycerol + Diglucosyl-1,2 distearoylglycerol ⇌ 24 CMP + 24 H+ + Stearoyllipoteichoic acid (n=24), linked, unsubstituted | cytosol | 2.7.8.12 | - | -
Stearoyl-lipoteichoic acsd synthesis n=24 linked glucose substituted | Stearoyllipoteichoic acid (n=24), linked, unsubstituted + 24 UDPglucose ⇌ 24 H+ + Stearoyllipoteichoic acid (n=24), linked, glucose substituted + 24 UDP | cytosol | - | - | -
Stearoyl-lipoteichoic acid synthesis n=24 unlinked D-alanine substituted | 24 D-alanine + 24 ATP + Stearoyllipoteichoic acid (n=24), linked, unsubstituted → 24 AMP + 24 H2O + 24 Diphosphate + Stearoyllipoteichoic acid (n=24), linked, D-alanine substituted | cytosol | - | - | -
stearoyl-lipoteichoic acid synthesis (n=24), linked, N-acetylglucosamine substituted | Stearoyllipoteichoic acid (n=24), linked, unsubstituted + 24 UDP-N-acetyl-alpha-D-glucosamine(2-) ⇌ 24 H+ + Stearoyllipoteichoic acid (n=24), linked, N-acetyl-D-glucosamine + 24 UDP | cytosol | 2.7.8.- | CLV85_RS12460 | -
DTDP-4-Dehydrorhamnose 3, 5-Epimerase | dTDP-4-dehydro-6-deoxy-alpha-D-glucose(2-) → dTDP-4-dehydro-6-deoxy-L-mannose(2-) | cytosol | 5.1.3.13 | CLV85_RS04830 | -
anteisoheptadecanoyl-lipoteichoic acid synthesis (n=24), linked, unsubstituted | 24 CDPglycerol + Diglucosyl-1,2 dianteisoheptadecanoylglycerol ⇌ Anteisoheptadecanoyllipoteichoic acid (n=24), linked, unsubstituted + 24 CMP + 24 H+ | cytosol | 2.7.8.12 | - | -
Anteisoheptadecanoyl-lipoteichoic acid synthesis n=24 linked glucose substituted | Anteisoheptadecanoyllipoteichoic acid (n=24), linked, unsubstituted + 24 UDPglucose ⇌ Anteisoheptadecanoyllipoteichoic acid (n=24), linked, glucose substituted + 24 H+ + 24 UDP | cytosol | - | - | -
Anteisoheptadecanoyl-lipoteichoic acid synthesis n=24 unlinked D-alanine substituted | Anteisoheptadecanoyllipoteichoic acid (n=24), linked, unsubstituted + 24 D-alanine + 24 ATP → Anteisoheptadecanoyllipoteichoic acid (n=24), linked, D-alanine substituted + 24 AMP + 24 H2O + 24 Diphosphate | cytosol | - | - | -
anteisoheptadecanoyl-lipoteichoic acid synthesis (n=24), linked, N-acetylglucosamine substituted | Anteisoheptadecanoyllipoteichoic acid (n=24), linked, unsubstituted + 24 UDP-N-acetyl-alpha-D-glucosamine(2-) ⇌ Anteisoheptadecanoyllipoteichoic acid (n=24), linked, N-acetyl-D-glucosamine + 24 H+ + 24 UDP | cytosol | 2.7.8.- | CLV85_RS12460 | -
myristoyl-lipoteichoic acid synthesis (n=24), linked, N-acetylglucosamine substituted | Myristoyllipoteichoic acid (n=24), linked, unsubstituted + 24 UDP-N-acetyl-alpha-D-glucosamine(2-) ⇌ 24 H+ + Myristoyllipoteichoic acid (n=24), linked, N-acetyl-D-glucosamine + 24 UDP | cytosol | 2.7.8.- | CLV85_RS12460 | -
palmitoyl-lipoteichoic acid synthesis (n=24), linked, N-acetylglucosamine substituted | Palmitoyllipoteichoic acid (n=24), linked, unsubstituted + 24 UDP-N-acetyl-alpha-D-glucosamine(2-) ⇌ 24 H+ + Palmitoyllipoteichoic acid (n=24), linked, N-acetyl-D-glucosamine + 24 UDP | cytosol | 2.7.8.- | CLV85_RS12460 | -
anteisopentadecanoyl-lipoteichoic acid synthesis (n=24), linked, N-acetylglucosamine substituted | Anteisopentadecanoyllipoteichoic acid (n=24), linked, unsubstituted + 24 UDP-N-acetyl-alpha-D-glucosamine(2-) ⇌ Anteisopentadecanoyllipoteichoic acid (n=24), linked, N-acetyl-D-glucosamine + 24 H+ + 24 UDP | cytosol | 2.7.8.- | CLV85_RS12460 | -
isotetradecanoyl-lipoteichoic acid synthesis (n=24), linked, N-acetylglucosamine substituted | Isotetradecanoyllipoteichoic acid (n=24), linked, unsubstituted + 24 UDP-N-acetyl-alpha-D-glucosamine(2-) ⇌ 24 H+ + Isotetradecanoyllipoteichoic acid (n=24), linked, N-acetyl-D-glucosamine + 24 UDP | cytosol | 2.7.8.- | CLV85_RS12460 | -
isopentadecanoyl-lipoteichoic acid synthesis (n=24), linked, N-acetylglucosamine substituted | Isopentadecanoyllipoteichoic acid (n=24), linked, unsubstituted + 24 UDP-N-acetyl-alpha-D-glucosamine(2-) ⇌ 24 H+ + Isopentadecanoyllipoteichoic acid (n=24), linked, N-acetyl-D-glucosamine + 24 UDP | cytosol | 2.7.8.- | CLV85_RS12460 | -
isohexadecanoyl-lipoteichoic acid synthesis (n=24), linked, N-acetylglucosamine substituted | Isohexadecanoyllipoteichoic acid (n=24), linked, unsubstituted + 24 UDP-N-acetyl-alpha-D-glucosamine(2-) ⇌ 24 H+ + Isohexadecanoyllipoteichoic acid (n=24), linked, N-acetyl-D-glucosamine + 24 UDP | cytosol | 2.7.8.- | CLV85_RS12460 | -
UDP-N-acetylenolpyruvoylglucosamine reductase | H+ + NADPH + UDP-N-acetyl-3-O-(1-carboxyvinyl)-D-glucosamine → NADP+ + UDP-N-acetylmuramate | cytosol | 1.1.1.158 | CLV85_RS09860 | -
UDP-N-acetylmuramoyl-L-alanine synthetase | L-alanine + ATP + UDP-N-acetylmuramate → ADP + H+ + phosphate + UDP-N-acetylmuramoyl-L-alanine | cytosol | 6.3.2.8 | - | -
UDP-N-acetylmuramoyl-L-alanyl-D-glutamate synthetase | ATP + D-Glutamate + UDP-N-acetylmuramoyl-L-alanine → ADP + H+ + phosphate + UDP-N-acetylmuramoyl-L-alanyl-D-glutamate | cytosol | 6.3.2.9 | CLV85_RS08445 | -
UDP-N-acetylmuramoyl-L-alanyl-D-glutamyl-meso-2,6-diaminopimelate synthetase | meso-2,6-Diaminoheptanedioate + ATP + UDP-N-acetylmuramoyl-L-alanyl-D-glutamate → ADP + H+ + phosphate + UDP-N-acetylmuramoyl-L-alanyl-D-gamma-glutamyl-meso-2,6-diaminopimelate | cytosol | 6.3.2.13 | CLV85_RS10175 | -
UDP-N-acetylmuramoyl-L-alanyl-D-glutamyl-meso-2,6-diaminopimeloyl-D-alanyl-D-alanine synthetase | D-Alanyl-D-alanine + ATP + UDP-N-acetylmuramoyl-L-alanyl-D-gamma-glutamyl-meso-2,6-diaminopimelate → ADP + H+ + phosphate + UDP-N-acetylmuramoyl-L-alanyl-D-glutamyl-meso-2,6-diaminopimeloyl-D-alanyl-D-alanine | cytosol | 6.3.2.15 | - | -
Undecaprenyl diphosphate synthase | Farnesyl diphosphate + 8 Isopentenyl diphosphate → 8 Diphosphate + Undecaprenyl diphosphate | cytosol | 2.5.1.31 | - | -

Subsystem: Cell wall biosynthesis